3-deoxy-D-manno-octulosonate biosynthesis in Parahaemophilus pittmaniae

Class: Carbohydrate biosynthesis. Proteins placed by automatic annotation (unreviewed entries).

Sub-pathway: 3-deoxy-D-manno-octulosonate from D-ribulose 5-phosphate
Step 2 of 3: 3-deoxy-8-phosphooctulonate synthase (EC 2.5.1.55). Genes: kdsA (NCTC13335_01964, A0A377J2L0)
  D-arabinose 5-phosphate + phosphoenolpyruvate + H2O = 3-deoxy-alpha-D-manno-2-octulosonate-8-phosphate + phosphate [RHEA:14053]
